Organism: Lotus japonicus
Source: MapMan bin assignment (PLAZA 5.0)

Genes assigned to this bin (1):
- Lj1g0020110

MapMan bin: RNA processing > organelle machinery > RNA modification > C-to-U RNA editing > PPR-type RNA editing factor activities > RNA editing factor (CRR21)
Identifier: 16.11.3.3.4.44
Parent bin: RNA processing > organelle machinery > RNA modification > C-to-U RNA editing > PPR-type RNA editing factor activities
